Methane metabolism in unclassified Anaeroplasmataceae (metagenomic species pangenome msp_1670)
Subsystem of Gut microbiome atlas model msp_1670, a genome-scale metabolic model of unclassified Anaeroplasmataceae (metagenomic species pangenome msp_1670). It holds 3 reactions.
The model file names no subsystems; reactions are grouped by the subsystem or pathway that their identifiers have in BiGG, VMH, KEGG or MetaCyc, so a group may be only a fragment of its pathway.

reaction | equation | compartment | EC | gene rule | PMID
rxn00545: ATP:D-fructose-6-phosphate 1-phosphotransferase | ATP + D-fructose-6-phosphate → ADP + D-fructose-1,6-bisphosphate | cytosol | 2.7.1.11 | - | -
rxn00786: D-Fructose-1,6-bisphosphate D-glyceraldehyde-3-phosphate-lyase | D-fructose-1,6-bisphosphate ⇌ Glycerone-phosphate + Glyceraldehyde3-phosphate | cytosol | 4.1.2.13 | - | -
rxn07849 | H2O + Formylmethanofuran ⇌ Formate + Methanofuran | cytosol | 1.2.99.5 | - | -